Pathway: Ribosome biogenesis in eukaryotes - Vreelandella sp. SM1641
KEGG pathway vrs03008
Organism: Vreelandella sp. SM1641 (Prokaryotes > Bacteria > other Gammaproteobacteria > Vreelandella)
Projected from a reference pathway through KEGG orthologs, so not all of it need apply to this organism.
Class: Genetic Information Processing > Translation

Genes
- rnc (V8F66_08810): (GenBank) ribonuclease III [K03685; EC 3.1.26.3]
- orn (V8F66_08045): (GenBank) oligoribonuclease [K13288; EC 3.1.-.-]
- V8F66_14880: PA4780 family RIO1-like protein kinase [K07178; EC 2.7.11.1]
